Oxidative phosphorylation in Syrrhaptes paradoxus

Class: Energy metabolism. Proteins placed by automatic annotation (unreviewed entries).

Other members. Genes: Cox6a1 (SYRPAR_R08348, A0A7L3AGI5), Cox7c (SYRPAR_R04088, A0A7L3AHI4), Cox5a (SYRPAR_R12908, A0A7L3AV34), Cox7b (SYRPAR_R07166, A0A7L3AYS7), Cox8a (SYRPAR_R00823, A0A7L3B4R7), Cox4i1 (SYRPAR_R04925, A0A7L3BIA0)
